# Protein modification > glycosylation > O-linked glycosylation > hydroxyproline O-linked glycosylation > hydroxyproline-O-galactosyltransferase (HPGT)

Organism: Oryza brachyantha
Source: MapMan bin assignment (PLAZA 5.0)

Genes assigned to this bin (2):
- OB06G14630
- LOC102706220 (hydroxyproline O-galactosyltransferase HPGT1)

Identifier: 18.1.2.1.2
Parent bin: Protein modification > glycosylation > O-linked glycosylation > hydroxyproline O-linked glycosylation
